Organism: Flavobacterium faecale. Proteins placed by automatic annotation (unreviewed entries).

Sub-pathway: protoheme from protoporphyrin-IX
Step 1 of 1: protoporphyrin ferrochelatase (EC 4.98.1.1); coproporphyrin ferrochelatase (EC 4.99.1.9). Genes: hemH (FFWV33_04805, A0A2S1LB40)
  heme b + 2 H(+) = protoporphyrin IX + Fe(2+) [RHEA:22584]
  Fe-coproporphyrin III + 2 H(+) = coproporphyrin III + Fe(2+) [RHEA:49572]

Pathway: protoheme biosynthesis (porphyrin-containing compound metabolism) in Flavobacterium faecale.
